Exchange and demand reactions in Methylomarinum vadi IT 4
Subsystem of EMBL GEMs Methylomarinum vadi IT 4, a genome-scale metabolic model of Methylomarinum vadi IT 4. It holds 105 reactions.

Boundary reactions, extracellular space, both ways: (S)-Propane-1,2-diol; D-Glucose; H2O; H+; Bicarbonate; 2-Phosphoglycolate; L-Leucine; 4-Hydroxybenzaldehyde; L-Alanine; Chloride; Acetaldehyde; Acetate; Phosphate; Ammonium; D-Alanyl-D-alanine; L-Arginine; Maltose; Maltotriose; Fe3+; L-Lysine; Ornithine; L-Aspartate; Arsenite; Arsenate; Potassium; L-Proline; Methanol; Butyrate (n-C4:0); Benzaldehyde; Benzoate; Calcium; Choline sulfate; Citrate; Magnesium; Mn2+; Co2+; Zinc; Succinate; Formate; CO2; Cu2+; Cu+; Cyanate; O2; L-Glutamate; Decanoate (n-C10:0); Dodecanoate (n-C12:0); Hexadecanoate (n-C16:0); Hexadecenoate (n-C16:1); Octadecanoate (n-C18:0); Octadecenoate (n-C18:1); Tetradecanoate (n-C14:0); Ethanolamine; Ethanol; H2; Fe2+; D-Fructose; Sn-Glycero-3-phosphoethanolamine; D-Glucuronate; Glycine betaine; Glycerol; 4-Amino-4-deoxy-L-arabinose modified core oligosaccharide lipid A (G. metallireducens, variant 2); Guanine; Hydrogen sulfide; L-Histidine; 4-Hydroxyphenylacetate; Hypoxanthine; Hexanoate (n-C6:0); L-Isoleucine; KDO(2)-lipid IV(A); Maltoheptaose; Molybdate; Undecaprenyl diphosphate; Methanesulfonate; Nitrogen; Nitrite; Nitrate; Nitric oxide; Undecaprenyl diphosphate galactose-rhamnose-mannose-abequose-acetyl; Octanoate (n-C8:0); Propionate (n-C3:0); L-Prolinylglycine; Pullulan (n=1200 repeat units, alpha-1,4 and alph-1,6 bounds); Pyruvate; Quinate; Sulfate; L-Valine; Spermidine; D-Ribose; Salmochelin-S4-Fe-III; Salmochelin-S4; Sulfur; Thymine; Toluene; Trehalose; Tetradecenoate (n-C14:1); Undecaprenyl phosphate.
Boundary reactions, cytosol, leaves the system: 2-Octaprenyl-6-hydroxyphenol; P-Cresol; 4-Hydroxy-benzyl alcohol; 5'-deoxyribose; Bis-molybdopterin guanine dinucleotide; Heme O; Lipoate (protein bound); Siroheme.